Organism: Homo sapiens
Evidence: text mining, prediction, high-throughput screens or automatic expansion of pathway diagrams; not curated as such by hand

Text-mined or predicted regulation:
1. Transcription factors without a cited paper, each regulates transcription of [this gene product]: CTCF, HNF4A [PAZAR, DoRothEA confidence D]; DEAF1 [ARACNe-GTEx, ReMap, DoRothEA confidence C]; TEAD2 [ReMap, DoRothEA confidence D]; YY1 [ENCODE-proximal]

Target: PTRHD1
Identifier: Q6GMV3
Protein name: Putative peptidyl-tRNA hydrolase PTRHD1